IMP biosynthesis via de novo pathway in Paramagnetospirillum caucaseum

Class: Purine metabolism. Proteins placed by automatic annotation (unreviewed entries).

Sub-pathway: IMP from 5-formamido-1-(5-phospho-D-ribosyl)imidazole-4-carboxamide
Step 1 of 1: IMP cyclohydrolase (EC 3.5.4.10); phosphoribosylaminoimidazolecarboxamide formyltransferase (EC 2.1.2.3). Genes: purH (H261_21728, M2Y3Y0)
  IMP + H2O = 5-formamido-1-(5-phospho-D-ribosyl)imidazole-4-carboxamide [RHEA:18445]
  (6R)-10-formyltetrahydrofolate + 5-amino-1-(5-phospho-beta-D-ribosyl)imidazole-4-carboxamide = 5-formamido-1-(5-phospho-D-ribosyl)imidazole-4-carboxamide + (6S)-5,6,7,8-tetrahydrofolate [RHEA:22192]

Sub-pathway: N(1)-(5-phospho-D-ribosyl)glycinamide from 5-phospho-alpha-D-ribose 1-diphosphate
Step 1 of 2: amidophosphoribosyltransferase (EC 2.4.2.14). Genes: purF (H261_06896, M2Z8V4)
  5-phospho-beta-D-ribosylamine + L-glutamate + diphosphate = 5-phospho-alpha-D-ribose 1-diphosphate + L-glutamine + H2O [RHEA:14905]
Step 2 of 2: phosphoribosylamine--glycine ligase (EC 6.3.4.13). Genes: purD (H261_02236, M3AFU5)
  5-phospho-beta-D-ribosylamine + glycine + ATP = N(1)-(5-phospho-beta-D-ribosyl)glycinamide + ADP + phosphate + H(+) [RHEA:17453]

Sub-pathway: N(2)-formyl-N(1)-(5-phospho-D-ribosyl)glycinamide from N(1)-(5-phospho-D-ribosyl)glycinamide (10-formyl THF route)
Step 1 of 1: phosphoribosylglycinamide formyltransferase 1 (EC 2.1.2.2). Genes: purN (H261_15917, M2Z3J7)
  N(1)-(5-phospho-beta-D-ribosyl)glycinamide + (6R)-10-formyltetrahydrofolate = N(2)-formyl-N(1)-(5-phospho-beta-D-ribosyl)glycinamide + (6S)-5,6,7,8-tetrahydrofolate + H(+) [RHEA:15053]

Sub-pathway: 5-amino-1-(5-phospho-D-ribosyl)imidazole from N(2)-formyl-N(1)-(5-phospho-D-ribosyl)glycinamide
Step 1 of 2: phosphoribosylformylglycinamidine synthase (EC 6.3.5.3). Genes: purL (H261_21601, M2Y410), purS (H261_16850, M3A8D0)
  N(2)-formyl-N(1)-(5-phospho-beta-D-ribosyl)glycinamide + L-glutamine + ATP + H2O = 2-formamido-N(1)-(5-O-phospho-beta-D-ribosyl)acetamidine + L-glutamate + ADP + phosphate + H(+) [RHEA:17129]
Step 1 of 2: phosphoribosylformylglycinamidine synthase (EC 6.3.5.3); glutaminase (EC 3.5.1.2). Genes: purQ (H261_21596, M2Z0K7)
  N(2)-formyl-N(1)-(5-phospho-beta-D-ribosyl)glycinamide + L-glutamine + ATP + H2O = 2-formamido-N(1)-(5-O-phospho-beta-D-ribosyl)acetamidine + L-glutamate + ADP + phosphate + H(+) [RHEA:17129]
  L-glutamine + H2O = L-glutamate + NH4(+) [RHEA:15889]
Step 2 of 2: phosphoribosylformylglycinamidine cyclo-ligase (EC 6.3.3.1). Genes: purM (H261_15922, M2Y7B1)
  2-formamido-N(1)-(5-O-phospho-beta-D-ribosyl)acetamidine + ATP = 5-amino-1-(5-phospho-beta-D-ribosyl)imidazole + ADP + phosphate + H(+) [RHEA:23032]

Sub-pathway: 5-amino-1-(5-phospho-D-ribosyl)imidazole-4-carboxylate from 5-amino-1-(5-phospho-D-ribosyl)imidazole (N5-CAIR route)
Step 1 of 2: 5-(carboxyamino)imidazole ribonucleotide synthase (EC 6.3.4.18). Genes: purK (H261_01652, M2YFS3)
  5-amino-1-(5-phospho-beta-D-ribosyl)imidazole + hydrogencarbonate + ATP = 5-carboxyamino-1-(5-phospho-D-ribosyl)imidazole + ADP + phosphate + 2 H(+) [RHEA:19317]
Step 2 of 2: 5-(carboxyamino)imidazole ribonucleotide mutase (EC 5.4.99.18). Genes: purE (H261_01647, M2ZBU2)
  5-carboxyamino-1-(5-phospho-D-ribosyl)imidazole + H(+) = 5-amino-1-(5-phospho-D-ribosyl)imidazole-4-carboxylate [RHEA:13193]

Sub-pathway: 5-amino-1-(5-phospho-D-ribosyl)imidazole-4-carboxamide from 5-amino-1-(5-phospho-D-ribosyl)imidazole-4-carboxylate
Step 1 of 2: phosphoribosylaminoimidazolesuccinocarboxamide synthase (EC 6.3.2.6). Genes: purC (H261_16845, M3A7K8), purC (H261_04812, M3AER5)
  5-amino-1-(5-phospho-D-ribosyl)imidazole-4-carboxylate + L-aspartate + ATP = (2S)-2-[5-amino-1-(5-phospho-beta-D-ribosyl)imidazole-4-carboxamido]succinate + ADP + phosphate + 2 H(+) [RHEA:22628]
Step 2 of 2: adenylosuccinate lyase (EC 4.3.2.2). Genes: H261_13119 (M2Y8Z1)
  N(6)-(1,2-dicarboxyethyl)-AMP = fumarate + AMP [RHEA:16853]
  (2S)-2-[5-amino-1-(5-phospho-beta-D-ribosyl)imidazole-4-carboxamido]succinate = 5-amino-1-(5-phospho-beta-D-ribosyl)imidazole-4-carboxamide + fumarate [RHEA:23920]

Sub-pathway: formate from 10-formyl-5,6,7,8-tetrahydrofolate
Step 1 of 1: formyltetrahydrofolate deformylase (EC 3.5.1.10). Genes: purU (H261_15782, M3A912)
  (6R)-10-formyltetrahydrofolate + H2O = (6S)-5,6,7,8-tetrahydrofolate + formate + H(+) [RHEA:19833]
